Aromatic Compound degradation in Methylobacter luteus IMV B 3098
Subsystem of EMBL GEMs Methylobacter luteus IMV B 3098, a genome-scale metabolic model of Methylobacter luteus IMV B 3098. It holds 5 reactions and 1 gene.
The model file names no subsystems; reactions are grouped by the subsystem or pathway that their identifiers have in BiGG, VMH, KEGG or MetaCyc, so a group may be only a fragment of its pathway.

- CoA + 4 H+ + O-Succinylbenzoyl-CoA <-> Succinyl-CoA + Benzoyl-CoA in the cytosol. Benzoylsuccinyl-CoA thiolase, no gene assigned.
- 4 H+ + Succinyl-CoA + Benzoate <-> Succinate + Benzoyl-CoA in the cytosol. Succinyl:benzoate CoA transferase, no gene assigned.
- NAD+ + Benzyl alcohol <-> H+ + NADH + Benzaldehyde in the cytosol. Benzyl alcohol dehydrogenase (EC 1.1.1.90), no gene assigned.
- H2O + NAD+ + Benzaldehyde -> 2 H+ + NADH + Benzoate in the cytosol. Benzaldehyde dehydrogenase (EC 1.2.1.29), encoded by WP_036242998.1.
- H2O + NAD+ + 4-Hydroxybenzaldehyde -> 4-Hydroxybenzoate + 2 H+ + NADH in the cytosol. VNDH 2 (EC 1.2.1.64), encoded by WP_036242998.1.